EMBL GEMs Planococcus antarcticus DSM 14505: Threonine and Lysine Metabolism
Organism: Planococcus antarcticus DSM 14505
14 reactions and 18 genes.
The model file names no subsystems; reactions are grouped by the subsystem or pathway that their identifiers have in BiGG, VMH, KEGG or MetaCyc, so a group may be only a fragment of its pathway.

- L-Aspartate + ATP <=> 4-Phospho-L-aspartate + ADP in the cytosol. Aspartate kinase (EC 2.7.2.4), encoded by WP_006830976.1 or WP_040852172.1.
- L-Aspartate 4-semialdehyde + Nicotinamide adenine dinucleotide phosphate + Phosphate <=> 4-Phospho-L-aspartate + H+ + Nicotinamide adenine dinucleotide phosphate - reduced in the cytosol. Aspartate-semialdehyde dehydrogenase (EC 1.2.1.11), encoded by WP_006828233.1.
- L-Allo-threonine + Nicotinamide adenine dinucleotide phosphate <=> L-2-Amino-3-oxobutanoate + H+ + Nicotinamide adenine dinucleotide phosphate - reduced in the cytosol. L-allo-threonine dehydrogenase (EC 1.1.1.381), encoded by WP_006831592.1.
- L-Homoserine + Nicotinamide adenine dinucleotide phosphate <=> L-Aspartate 4-semialdehyde + H+ + Nicotinamide adenine dinucleotide phosphate - reduced in the cytosol. Homoserine dehydrogenase (NADPH) (EC 1.1.1.3), encoded by WP_006829467.1 or WP_006830288.1.
- L-Aspartate 4-semialdehyde + Pyruvate => 2,3-Dihydrodipicolinate + H+ + 2 H2O in the cytosol. Dihydrodipicolinate synthase, encoded by WP_006831118.1.
- 2,3-Dihydrodipicolinate + H+ + Nicotinamide adenine dinucleotide phosphate - reduced => Nicotinamide adenine dinucleotide phosphate + 2,3,4,5-Tetrahydrodipicolinate in the cytosol. Dihydrodipicolinate reductase (NADPH) (EC 1.3.1.26), encoded by WP_006829881.1.
- H2O + Succinyl-CoA + 2,3,4,5-Tetrahydrodipicolinate => Coenzyme A + N-Succinyl-2-L-amino-6-oxoheptanedioate in the cytosol. Tetrahydrodipicolinate succinylase (EC 2.3.1.117), encoded by WP_006828453.1.
- 2-Oxoglutarate + N-Succinyl-LL-2,6-diaminoheptanedioate <=> L-Glutamate + N-Succinyl-2-L-amino-6-oxoheptanedioate in the cytosol. Succinyldiaminopimelate transaminase (EC 2.6.1.17), no gene assigned.
- ATP + L-Homoserine => ADP + H+ + O-Phospho-L-homoserine in the cytosol. Homoserine kinase (EC 2.7.1.39), encoded by WP_006829469.1.
- H2O + O-Phospho-L-homoserine => Phosphate + L-Threonine in the cytosol. Threonine synthase (EC 4.2.3.1), encoded by WP_006829468.1 or WP_065537306.1.
- H2O + N-Succinyl-LL-2,6-diaminoheptanedioate => LL-2,6-Diaminoheptanedioate + Succinate in the cytosol. Succinyl-diaminopimelate desuccinylase (EC 3.5.1.18), encoded by WP_065536952.1 or WP_065537068.1.
- LL-2,6-Diaminoheptanedioate <=> Meso-2,6-Diaminoheptanedioate in the cytosol. Diaminopimelate epimerase (EC 5.1.1.7), encoded by WP_006831491.1.
- Meso-2,6-Diaminoheptanedioate + H+ => CO2 + L-Lysine in the cytosol. Diaminopimelate decarboxylase (EC 4.1.1.20), encoded by WP_006829827.1 or WP_006830395.1.
- H+ + L-Lysine => 1,5-Diaminopentane + CO2 in the cytosol. Lysine decarboxylase (EC 4.1.1.18), encoded by WP_006830736.1.